Organism: Saccharum spontaneum
Source: MapMan bin assignment (PLAZA 5.0)

Genes assigned to this bin (12):
Sspon.03G0009390-1A Sspon.03G0009390-1P Sspon.03G0009390-2B Sspon.03G0009390-2P Sspon.03G0009390-3C Sspon.03G0009390-4D Sspon.05G0016740-1A Sspon.05G0016740-2B Sspon.05G0016740-3C Sspon.05G0016740-4D Sspon.07G0002090-1A Sspon.07G0002090-2C

MapMan bin: Protein biosynthesis > ribosome biogenesis > large ribosomal subunit (LSU) > LSU proteome > component RPL18a
Identifier: 17.1.2.1.19
Parent bin: Protein biosynthesis > ribosome biogenesis > large ribosomal subunit (LSU) > LSU proteome
